A KEGG organism pathway
Organism: Burkholderia anthina (Prokaryotes > Bacteria > Betaproteobacteria > Burkholderia)
Projected from a reference pathway through KEGG orthologs, so not all of it need apply to this organism.
Only part of this genome's gene assignments is listed here.

Reaction sequence 1
(1) D-Glucose 1-phosphate => dTDP-glucose. dTTP + D-Glucose 1-phosphate <=> Diphosphate + dTDP-glucose (R02328, EC 2.7.7.24). Catalysed by glucose-1-phosphate thymidylyltransferase: rfbA (JFN94_03660), rfbA (JFN94_04150).
(2) dTDP-glucose => dTDP-4-oxo-6-deoxy-D-glucose. dTDP-glucose <=> dTDP-4-oxo-6-deoxy-D-glucose + H2O (R06513, EC 4.2.1.46). Catalysed by dTDP-glucose 4,6-dehydratase: rfbB (JFN94_03665), rfbB (JFN94_04145).
(3) dTDP-4-oxo-6-deoxy-D-glucose <=> dTDP-4-dehydro-beta-L-rhamnose (R06514, EC 5.1.3.13). Catalysed by dTDP-4-dehydrorhamnose 3,5-epimerase: rfbC (JFN94_03655), rfbC (JFN94_04155).
(4) dTDP-4-dehydro-beta-L-rhamnose => dTDP-L-rhamnose. dTDP-L-rhamnose + NADP+ <=> dTDP-4-dehydro-beta-L-rhamnose + NADPH + H+ (R02777, EC 1.1.1.133). Catalysed by dTDP-4-dehydrorhamnose reductase: rfbD (JFN94_03650), rfbD (JFN94_04160).

Name of this pathway: Polyketide sugar unit biosynthesis - Burkholderia anthina
KEGG pathway bann00523
Class: Metabolism > Metabolism of terpenoids and polyketides

Modules complete in this genome
dTDP-L-Rha biosynthesis, Glc-1P => dTDP-L-Rha (M00793)
